3,4-dihydroxybenzoate biosynthesis in Thermothelomyces thermophilus ATCC 42464

Class: Aromatic compound metabolism. Proteins placed by automatic annotation (unreviewed entries).

Sub-pathway: 3,4-dihydroxybenzoate from 3-dehydroquinate
Step 1 of 2: 3-dehydroquinate dehydratase (EC 4.2.1.10). Genes: qutE (MYCTH_2309057, G2QHW5)
  3-dehydroquinate = 3-dehydroshikimate + H2O [RHEA:21096]
